A KEGG organism pathway
Organism: Notechis scutatus (mainland tiger snake) (Eukaryotes > Animals > Reptiles > Squamata)
Genes are placed on KEGG's reference pathway by orthology. The organism may not use every step.

Reactions
L-Cysteine => 3-Sulfino-L-alanine. L-Cysteine + Oxygen <=> 3-Sulfino-L-alanine (R00893, EC 1.13.11.20). Catalysed by cysteine dioxygenase: CDO1 (113415831).
L-Cysteate => Taurine. L-Cysteate <=> Taurine + CO2 (R01682, EC 4.1.1.15, 4.1.1.29). Catalysed by glutamate decarboxylase: GAD2 (113414964), 113417145, GAD1 (113418718); sulfinoalanine decarboxylase / aspartate 1-decarboxylase: CSAD (113416200), GADL1 (113421115).
Taurine => 5-L-Glutamyl-taurine. (5-L-Glutamyl)-peptide + Taurine <=> Peptide + 5-L-Glutamyl-taurine (R01687, EC 2.3.2.2). Catalysed by gamma-glutamyltranspeptidase / glutathione hydrolase: 113410337, GGT7 (113421347); gamma-glutamyltranspeptidase / glutathione hydrolase / leukotriene-C4 hydrolase: GGT1 (113422168), GGT5 (113422169).
Taurine => Taurocholate. Choloyl-CoA + Taurine <=> CoA + Taurocholate (R03720, EC 2.3.1.65). Catalysed by bile acid-CoA:amino acid N-acyltransferase: BAAT (113421915).
3-Sulfino-L-alanine => Hypotaurine. 3-Sulfino-L-alanine <=> Hypotaurine + CO2 (R02466, EC 4.1.1.15, 4.1.1.29). Catalysed by glutamate decarboxylase: GAD2, 113417145, GAD1; sulfinoalanine decarboxylase / aspartate 1-decarboxylase: CSAD, GADL1.
Hypotaurine => Taurine. Hypotaurine + NADPH + H+ + Oxygen <=> Taurine + NADP+ + H2O (R12959, EC 1.8.1.-). Catalysed by dimethylaniline monooxygenase (N-oxide forming) / hypotaurine monooxygenase: FMO1 (113421670), 113421679, FMO2 (113421685), 113421686.
Cysteamine => Hypotaurine. Cysteamine + Oxygen <=> Hypotaurine (R02467, EC 1.13.11.19). Catalysed by cysteamine dioxygenase: 113428205, ADO (113428207).

Compounds on the reference map, across all species
Pyruvate; Acetyl-CoA; L-Glutamate; 2-Oxoglutarate; Acetate; L-Alanine; Acetaldehyde; Sulfite; L-Cysteine; Acetyl phosphate; Taurine; L-Cysteate; Hypotaurine; Sulfoacetaldehyde; 3-Sulfino-L-alanine; Cysteamine; Taurocyamine; N-Phosphotaurocyamine; Taurocholate; 2-Hydroxyethanesulfonate; 5-L-Glutamyl-taurine; Aminoacetaldehyde; Sulfoacetate; Sulfoacetyl-CoA

Name of this pathway: Taurine and hypotaurine metabolism - Notechis scutatus (mainland tiger snake)
KEGG pathway nss00430
Class: Metabolism > Metabolism of other amino acids

Related pathways
Cysteine and methionine metabolism; Glutathione metabolism; Pyruvate metabolism; Sulfur metabolism
